L-proline biosynthesis in Oryza barthii

Class: Amino-acid biosynthesis. Proteins placed by automatic annotation (unreviewed entries).

Sub-pathway: L-glutamate 5-semialdehyde from L-glutamate
Step 2 of 2: glutamate-5-semialdehyde dehydrogenase (EC 1.2.1.41); glutamate 5-kinase (EC 2.7.2.11). Genes: OBART01G37240 (A0A0D3EW86), OBART05G18960 (A0A0D3G8H3)
  L-glutamate 5-semialdehyde + phosphate + NADP(+) = L-glutamyl 5-phosphate + NADPH + H(+) [RHEA:19541]
  L-glutamate + ATP = L-glutamyl 5-phosphate + ADP [RHEA:14877]

Sub-pathway: L-glutamate 5-semialdehyde from L-ornithine
Step 1 of 1: ornithine aminotransferase (EC 2.6.1.13). Genes: OBART03G27300 (A0A0D3FLP7)
  a 2-oxocarboxylate + L-ornithine = L-glutamate 5-semialdehyde + an L-alpha-amino acid [RHEA:13877]

Sub-pathway: L-proline from L-glutamate 5-semialdehyde
Step 1 of 1: pyrroline-5-carboxylate reductase (EC 1.5.1.2). Genes: OBART01G43830 (A0A0D3EYM8)
  L-proline + NAD(+) = (S)-1-pyrroline-5-carboxylate + NADH + 2 H(+) [RHEA:14105]
  L-proline + NADP(+) = (S)-1-pyrroline-5-carboxylate + NADPH + 2 H(+) [RHEA:14109]
Step 1 of 1: pyrroline-5-carboxylate reductase (EC 1.5.1.2). Genes: OBART01G43830 (A0A0D3EYM9)
  L-proline + NADP(+) = (S)-1-pyrroline-5-carboxylate + NADPH + 2 H(+) [RHEA:14109]
  L-proline + NAD(+) = (S)-1-pyrroline-5-carboxylate + NADH + 2 H(+) [RHEA:14105]
